A KEGG organism pathway
Organism: Isoptericola variabilis (Prokaryotes > Bacteria > Actinomycetota > Isoptericola)
The steps and any description are KEGG's general ones. This genome's genes are matched to them by orthology.

## Reactions
- 1-Acyl-sn-glycerol 3-phosphate => Phosphatidate. Phosphatidate + CoA <=> 1-Acyl-sn-glycerol 3-phosphate + Acyl-CoA (R02241, EC 2.3.1.51). Catalysed by 1-acyl-sn-glycerol-3-phosphate acyltransferase: Isova_0070, Isova_1815.
- sn-Glycerol 3-phosphate => Glycerol. sn-Glycerol 3-phosphate + H2O <=> Glycerol + Orthophosphate (R00841, EC 3.1.3.21). Catalysed by glycerol-1-phosphatase: Isova_1351.
- Glycerol => sn-Glycerol 3-phosphate. ATP + Glycerol <=> ADP + sn-Glycerol 3-phosphate (R00847, EC 2.7.1.30). Catalysed by glycerol kinase: Isova_0533, Isova_1728.
- 1,2-Diacyl-sn-glycerol => Phosphatidate. ATP + 1,2-Diacyl-sn-glycerol <=> ADP + Phosphatidate (R02240, EC 2.7.1.107). Catalysed by diacylglycerol kinase (ATP): Isova_1547.
- Digalactosyl-diacylglycerol => 1,2-Diacyl-3-beta-D-galactosyl-sn-glycerol. Digalactosyl-diacylglycerol + H2O <=> 1,2-Diacyl-3-beta-D-galactosyl-sn-glycerol + D-Galactose (R04470, EC 3.2.1.22). Catalysed by alpha-galactosidase: Isova_2425.
- Glycerone => Glycerone phosphate. Phosphoenolpyruvate + Glycerone <=> Pyruvate + Glycerone phosphate (R01012, EC 2.7.1.121). Catalysed by phosphoenolpyruvate---glycerone phosphotransferase subunit DhaK: Isova_1171; phosphoenolpyruvate---glycerone phosphotransferase subunit DhaL: Isova_1172; phosphoenolpyruvate---glycerone phosphotransferase subunit DhaM: Isova_1173.
- D-Glycerate => 2-Phospho-D-glycerate. D-Glycerate + ATP <=> 2-Phospho-D-glycerate + ADP (R08572, EC 2.7.1.165). Catalysed by glycerate 2-kinase: Isova_2456.

This pathway is Glycerolipid metabolism - Isoptericola variabilis.
KEGG pathway iva00561
Class: Metabolism > Lipid metabolism
